Pathway: Ribosome - Candidatus Hodgkinia cicadicola TETULN
KEGG pathway hct03010
Organism: Candidatus Hodgkinia cicadicola TETULN (Prokaryotes > Bacteria > Alphaproteobacteria > Hodgkinia)
Projected from a reference pathway through KEGG orthologs, so not all of it need apply to this organism.
Class: Genetic Information Processing > Translation

Genes
  HCTETULN_129: 16S ribosomal RNA [K01977]
  HCTETULN_131: 23S ribosomal RNA [K01980]
  HCTETULN_132: 5S ribosomal RNA [K01985]
  rpsA (HCTETULN_153): 30S ribosomal protein S1 [K02945]
  rpsB (HCTETULN_155): 30S ribosomal protein S2 [K02967]
  rpsC (HCTETULN_075): 30S ribosomal protein S3 [K02982]
  rpsD (HCTETULN_183): 30S ribosomal subunit protein S4 [K02986]
  rpsE (HCTETULN_085): 30S ribosomal protein S5 [K02988]
  rpsG (HCTETULN_066): 30S ribosomal protein S7 [K02992]
  rpsH (HCTETULN_082): 30S ribosomal protein S8 [K02994]
  rpsI (HCTETULN_022): putative 30S ribosomal subunit protein S9 [K02996]
  rpsJ (HCTETULN_069): 30S ribosomal protein S10 [K02946]
  rpsK (HCTETULN_088): 30S ribosomal protein S11 [K02948]
  rpsL (HCTETULN_065): 30S ribosomal protein S12 [K02950]
  rpsM (HCTETULN_087): 30S ribosomal protein S13 [K02952]
  rpsN (HCTETULN_081): putative 30S ribosomal subunit protein S14 [K02954]
  rpsP (HCTETULN_109): 30S ribosomal protein S16 [K02959]
  rpsQ (HCTETULN_077): 30S ribosomal protein S17 [K02961]
  rpsR (HCTETULN_163): 30S ribosomal protein S18 [K02963]
  rpsS (HCTETULN_073): 30S ribosomal protein S19 [K02965]
  rplB (HCTETULN_072): 50S ribosomal subunit protein L2 [K02886]
  rplC (HCTETULN_070): putative 50S ribosomal subunit protein L3 [K02906]
  rplD (HCTETULN_071): putative 50S ribosomal subunit protein L4 [K02926]
  rplE (HCTETULN_080): 50S ribosomal protein L5 [K02931]
  rplF (HCTETULN_083): 50S ribosomal protein L6 [K02933]
  rplK (HCTETULN_060): putative 50S ribosomal subunit protein L11 [K02867]
  rplL (HCTETULN_062): putative 50S ribosomal subunit L7/L12 [K02935]
  rplM (HCTETULN_021): 50S ribosomal protein L13 [K02871]
  rplN (HCTETULN_078): 50S ribosomal protein L14 [K02874]
  rplO (HCTETULN_086): 50S ribosomal protein L15 [K02876]
  rplP (HCTETULN_076): 50S ribosomal subunit protein L16 [K02878]
  rplQ (HCTETULN_090): putative 50S ribosomal subunit protein L17 [K02879]
  rplS (HCTETULN_110): putative 50S ribosomal subunit protein L19 [K02884]
  rplT (HCTETULN_170): putative 50S ribosomal subunit protein L20 [K02887]
  rplY (HCTETULN_091): 50S ribosomal protein L25/general stress protein Ctc [K02897]
  rpmA (HCTETULN_133): 50S ribosomal subunit protein L27 [K02899]
  rpmB (HCTETULN_160): 50S ribosomal protein L28 [K02902]
  rpmE (HCTETULN_191): 50S ribosomal protein L31 [K02909]
  rpmG (HCTETULN_052): ribosomal protein L33 [K02913]
  rpmI (HCTETULN_169): 50S ribosomal protein L35 [K02916]
  rpmJ (HCTETULN_192): 50S ribosomal protein L36 [K02919]
